Organism: Hirundo rustica rustica. Proteins placed by automatic annotation (unreviewed entries).

Member: diphthine--ammonia ligase (EC 6.3.1.14). Genes: DUI87_23013 (A0A3M0JI84)
  diphthine-[translation elongation factor 2] + NH4(+) + ATP = diphthamide-[translation elongation factor 2] + AMP + diphosphate + H(+) [RHEA:19753]
Member: 2-(3-amino-3-carboxypropyl)histidine synthase (EC 2.5.1.108). Genes: DUI87_12464 (A0A3M0KC70)
  L-histidyl-[translation elongation factor 2] + S-adenosyl-L-methionine = 2-[(3S)-amino-3-carboxypropyl]-L-histidyl-[translation elongation factor 2] + S-methyl-5'-thioadenosine + H(+) [RHEA:36783]
Member: diphthine methyl ester synthase (EC 2.1.1.314). Genes: DUI87_14683 (A0A3M0K5G8)
  2-[(3S)-amino-3-carboxypropyl]-L-histidyl-[translation elongation factor 2] + 4 S-adenosyl-L-methionine = diphthine methyl ester-[translation elongation factor 2] + 4 S-adenosyl-L-homocysteine + 3 H(+) [RHEA:42652]
Other members. Genes: DUI87_14826 (A0A3M0K5Y6)

Pathway: peptidyl-diphthamide biosynthesis (protein modification) in Hirundo rustica rustica.
